UDP-alpha-D-xylose biosynthesis in Mytilinidion resinicola

Class: Nucleotide-sugar biosynthesis. Proteins placed by automatic annotation (unreviewed entries).

Sub-pathway: UDP-alpha-D-xylose from UDP-alpha-D-glucuronate
Step 1 of 1: UDP-glucuronate decarboxylase (EC 4.1.1.35). Genes: BDZ99DRAFT_492000 (A0A6A6Y217)
  UDP-alpha-D-glucuronate + H(+) = UDP-alpha-D-xylose + CO2 [RHEA:23916]
